Organism: Rattus norvegicus (translated from human by orthology)

Regulation collected from pathway and interaction resources:
1. A0A0G2JSI8 regulates transcription of [this gene product] [HTRIdb; PMID 20610535]

Target: Ggn
Identifier: Q66HC8
Protein name: Gametogenetin